Riboflavin metabolism in Sus scrofa
Subsystem of 9823 (GEMsforTrophicLevels), a genome-scale metabolic model of Sus scrofa. It holds 6 reactions and 11 genes.

1. HMR_6509, EC 3.6.1.9, 3.6.1.18
   FAD + H2O -> AMP + FMN + 2 H+  (cytosol)
   Genes: ENPP1 or ENPP3
   Evidence: PMID 11579996, 11946484, 1315502, 5636362, 8881717, 9211338

2. HMR_6507, EC 3.1.3.2
   FMN + H2O -> Pi + riboflavin  (cytosol)
   Genes: ACP7 or ACP6 or ACP3 or PXYLP1 or ACP4 or ACP5
   Evidence: PMID 12623014, 14630025

3. HMR_6506, EC 2.7.1.26
   ATP + riboflavin -> ADP + FMN + H+  (cytosol)
   Genes: RFK
   Evidence: PMID 12623014, 14630025

4. HMR_6508, EC 2.7.7.2
   ATP + FMN + H+ -> FAD + PPi  (cytosol)
   Genes: FLAD1
   Evidence: PMID 16643857, 2157358, 6298797

5. HMR_6510, EC 1.5.1.38
   FAD + H+ + NADH -> FADH2 + NAD+  (cytosol)
   Evidence: PMID 10620517

6. HMR_6511, EC 1.5.1.30
   FAD + H+ + NADPH -> FADH2 + NADP+  (cytosol)
   Genes: BLVRB
   Evidence: PMID 10620517

Genes: RFK, ACP7, ACP6, ACP3, PXYLP1, ACP4, ACP5, FLAD1, ENPP1, ENPP3, BLVRB